A KEGG organism pathway
Organism: Aotus nancymaae (Ma's night monkey) (Eukaryotes > Animals > Mammals > Primates)
Genes are placed on KEGG's reference pathway by orthology. The organism may not use every step.

## Interactions and regulation (reference wiring, genes placed by orthology)
* PRL activates PRLR.
* PRLR activates JAK2.
* JAK2 activates SHC1 group (SHC1, SHC2, SHC3, SHC4).
* SHC1 group activates SRC and GRB2.
* SRC activates PIK3CB group (PIK3CB, PIK3CA, PIK3CD, PIK3R3, PIK3R2, PIK3R1).
* PIK3CB group activates Phosphatidylinositol-3,4,5-trisphosphate.
* Phosphatidylinositol-3,4,5-trisphosphate activates AKT3/AKT2/AKT1.
* AKT3/AKT2/AKT1 inhibits FOXO3 by phosphorylation.
* FOXO3 induces expression of GALT.
* GRB2 activates SOS1/SOS2.
* SOS1/SOS2 activates HRAS group (HRAS, KRAS, NRAS, 105730743 [NRAS]).
* HRAS group activates RAF1 and MAPK10/MAPK8/MAPK9.
* MAPK10/MAPK8/MAPK9 activates MAPK11 group (MAPK11, MAPK12, MAPK13, MAPK14).
* MAPK11 group activates MAPK3/MAPK1.
* MAPK3/MAPK1 indirectly activates FOS.
* FOS induces expression of CCND1.
* RAF1 activates MAP2K1/MAP2K2 by phosphorylation.
* RAF1 activates PIK3CB group.
* RAF1 activates Phosphatidylinositol-3,4,5-trisphosphate.
* AKT3/AKT2/AKT1 inhibits GSK3B by phosphorylation.
* GSK3B inhibits CCND1 by phosphorylation.
* MAP2K1/MAP2K2 activates MAPK3/MAPK1 by phosphorylation.
* JAK2 activates STAT1 group (STAT1, STAT3, 105711173 [STAT5A], 105711172 [STAT5B]).
* STAT1 group induces expression of CCND1, CISH, TNFSF11, ELF5, CSN2, LHCGR, ESR1/ESR2, IRF1, TH, PRLR, 105727033 [SLC2A2], GCK, CCND2 and INS.
* CISH inhibits PRLR.
* SOCS1 group (SOCS1, SOCS2, SOCS3, SOCS4, SOCS5, SOCS7, SOCS6) inhibits JAK2 and STAT1 group.
* TNFSF11 activates TNFRSF11A.
* TNFRSF11A indirectly activates NFKB1/RELA.
* NFKB1/RELA induces expression of CCND1.
* CGA activates LHCGR.
* LHCGR indirectly activates CYP17A1.

## Genes
* TH (105719891): tyrosine 3-monooxygenase [K00501; EC 1.14.16.2]
* CYP17A1 (105708253): steroid 17alpha-monooxygenase / 17alpha-hydroxyprogesterone deacetylase [K00512; EC 1.14.14.19, 1.14.14.32]
* PIK3CB (105716473): phosphatidylinositol 4,5-bisphosphate 3-kinase catalytic subunit beta isoform isoform X1 [K00922; EC 2.7.1.153]
* PIK3CA (105730820): phosphatidylinositol 4,5-bisphosphate 3-kinase catalytic subunit alpha isoform isoform X1 [K00922; EC 2.7.1.153]
* PIK3CD (105731758): phosphatidylinositol 4,5-bisphosphate 3-kinase catalytic subunit delta isoform isoform X1 [K00922; EC 2.7.1.153]
* GALT (105724560): UDPglucose--hexose-1-phosphate uridylyltransferase [K00965; EC 2.7.7.12]
* NFKB1 (105706284): nuclear factor NF-kappa-B p105 subunit [K02580]
* PIK3R3 (105705018): phosphatidylinositol 3-kinase regulatory subunit gamma isoform X1 [K02649]
* PIK3R2 (105711016): phosphatidylinositol 3-kinase regulatory subunit beta isoform X1 [K02649]
* PIK3R1 (105723946): phosphatidylinositol 3-kinase regulatory subunit alpha isoform X1 [K02649]
* HRAS (105719851): (RefSeq) GTPase HRas [K02833]
* GSK3B (105725013): glycogen synthase kinase 3 beta [K03083; EC 2.7.11.26]
* SOS1 (105716110): son of sevenless [K03099]
* SOS2 (105719931): son of sevenless [K03099]
* LHCGR (105726159): lutropin-choriogonadotropic hormone receptor [K04248]
* GRB2 (105718128): (RefSeq) growth factor receptor-bound protein 2 [K04364]
* RAF1 (105730825): RAF proto-oncogene serine/threonine-protein kinase [K04366; EC 2.7.11.1]
* MAP2K1 (105718717): mitogen-activated protein kinase kinase 1 [K04368; EC 2.7.12.2]
* MAP2K2 (105706136): mitogen-activated protein kinase kinase 2 [K04369; EC 2.7.12.2]
* MAPK3 (105725499): mitogen-activated protein kinase 1/3 [K04371; EC 2.7.11.24]
* MAPK1 (105726903): mitogen-activated protein kinase 1/3 [K04371; EC 2.7.11.24]
* FOS (105707245): (RefSeq) protein c-Fos [K04379]
* MAPK10 (105707006): mitogen-activated protein kinase 10 isoform X1 [K04440; EC 2.7.11.24]
* MAPK8 (105709180): mitogen-activated protein kinase 8 isoform X1 [K04440; EC 2.7.11.24]
* MAPK9 (105716715): mitogen-activated protein kinase 9 isoform X1 [K04440; EC 2.7.11.24]
* MAPK11 (105704856): mitogen-activated protein kinase 11 [K04441; EC 2.7.11.24]
* MAPK12 (105704869): mitogen-activated protein kinase 12 [K04441; EC 2.7.11.24]
* MAPK13 (105723486): mitogen-activated protein kinase 13 isoform X1 [K04441; EC 2.7.11.24]
* MAPK14 (105723513): mitogen-activated protein kinase 14 isoform X1 [K04441; EC 2.7.11.24]
* JAK2 (105718739): Janus kinase 2 [K04447; EC 2.7.10.2]
* AKT3 (105711102): RAC serine/threonine-protein kinase [K04456; EC 2.7.11.1]
* AKT2 (105723415): RAC serine/threonine-protein kinase [K04456; EC 2.7.11.1]
* AKT1 (105730139): RAC serine/threonine-protein kinase [K04456; EC 2.7.11.1]
* CCND1 (105717648): G1/S-specific cyclin-D1 [K04503]
* INS (105719893): insulin [K04526]
* STAT3 (105711264): signal transducer and activator of transcription 3 [K04692]
* SOCS1 (105717856): suppressor of cytokine signaling 1 [K04694]
* SOCS2 (105728770): suppressor of cytokine signaling 2 [K04695]
* SOCS3 (105718065): suppressor of cytokine signaling 3 [K04696]
* SOCS4 (105716401): suppressor of cytokine signaling 4 [K04697]
* SOCS5 (105731841): suppressor of cytokine signaling 5 [K04698]
* SOCS7 (105716998): suppressor of cytokine signaling 6/7 [K04699]
* SOCS6 (105726105): suppressor of cytokine signaling 6/7 [K04699]
* CISH (105727741): cytokine inducible SH2-containing protein [K04701]
* RELA (105724416): transcription factor p65 [K04735]
* PRLR (105722476): prolactin receptor [K05081]
* TNFRSF11A (105712944): tumor necrosis factor receptor superfamily member 11A [K05147]
* PRL (105721459): prolactin [K05439]
* TNFSF11 (105731687): tumor necrosis factor ligand superfamily member 11 [K05473]
* SRC (105719155): proto-oncogene tyrosine-protein kinase Src isoform X1 [K05704; EC 2.7.10.2]
* SHC1 (105733700): SHC-transforming protein 1 [K06279]
* 105727033: solute carrier family 2, facilitated glucose transporter member 2 isoform X1 [K07593]
* KRAS (105720562): (RefSeq) GTPase KRas isoform X1 [K07827]
* NRAS (105727008): (RefSeq) GTPase NRas isoform X1 [K07828]
* 105730743: GTPase HRas-like [K07828]
* CGA (105711484): glycoprotein hormones alpha chain [K08522]
* ESR1 (105717168): estrogen receptor alpha [K08550]
* ESR2 (105725188): estrogen receptor beta [K08551]
* FOXO3 (105707455): forkhead box protein O3 [K09408]
* IRF1 (105711833): interferon regulatory factor 1 [K09444]
* CCND2 (105719719): G1/S-specific cyclin-D2 [K10151]
* STAT1 (105710132): signal transducer and activator of transcription 1 [K11220]
* 105711173: signal transducer and activator of transcription 5A [K11223]
* 105711172: signal transducer and activator of transcription 5B [K11224]
* GCK (105708075): hexokinase-4 isoform X1 [K12407; EC 2.7.1.2]
* ELF5 (105717269): E74-like factor 5 [K17101]
* CSN2 (105731568): beta-casein [K17107]
* SHC2 (105706187): SHC-transforming protein 2 [K17447]
* SHC3 (105724608): SHC-transforming protein 3 [K17448]
* SHC4 (105710105): SHC-transforming protein 4 [K17449]

Name of this pathway: Prolactin signaling pathway - Aotus nancymaae (Ma's night monkey)
KEGG pathway anan04917
Class: Organismal Systems > Endocrine system
